Organism: Chlamydomonas reinhardtii

Inferred computationally, by protein orthology, from the curated rice pathway; names of forms and residue numbers follow that pathway's proteins.

Steps:

(1) FAD+propionyl-CoA->FADH2+Aacrylyl-CoA
Equation: FAD + PROP-CoA => FADH2 + acryloyl-CoA
Compartment: mitochondrial matrix
Catalyst: acyl-CoA dehydrogenase, oxidoreductase activity, acting on the CH-CH group of donors (EC 1.3)
Where:
  PROP-CoA = propionyl-CoA(4-)
  acyl-CoA dehydrogenase = any of CHLRE_05g232002v5, CHLRE_16g695100v5

Genes (2): CHLRE_05g232002v5, CHLRE_16g695100v5

These steps make up the pathway: Beta-alanine biosynthesis II
Plant Reactome R-CRE-1119445; GO: obsolete beta-alanine biosynthetic process via 3-hydroxypropionate (GO:0033395)

Parent pathway: Amino acid biosynthesis